# Fatty acid biosynthesis - Maribacter cobaltidurans
KEGG pathway marb00061
Organism: Maribacter cobaltidurans (Prokaryotes > Bacteria > Bacteroidota > Maribacter)
The steps and any description are KEGG's general ones. This genome's genes are matched to them by orthology.
Class: Metabolism > Lipid metabolism

[Fatty acid biosynthesis, elongation (module M00083, complete in this genome)]
Step 1: Acetyl-[acyl-carrier protein] + Malonyl-[acyl-carrier protein] => Acetoacetyl-[acp]. Acetyl-[acyl-carrier protein] + Malonyl-[acyl-carrier protein] <=> Acetoacetyl-[acp] + CO2 + Acyl-carrier protein (R04355, EC 2.3.1.179, 2.3.1.41). Catalysed by 3-oxoacyl-[acyl-carrier-protein] synthase I: CJ263_06040, CJ263_06100; 3-oxoacyl-[acyl-carrier-protein] synthase II: fabF (CJ263_08960), CJ263_18650, CJ263_06120.
Step 2: Acetoacetyl-[acp] <=> (3R)-3-Hydroxybutanoyl-[acyl-carrier protein]. (3R)-3-Hydroxybutanoyl-[acyl-carrier protein] + NADP+ <=> Acetoacetyl-[acp] + NADPH + H+ (R04533, EC 1.1.1.100). Catalysed by 3-oxoacyl-[acyl-carrier protein] reductase: fabG (CJ263_18970), CJ263_06035, CJ263_03730.
Step 3: (3R)-3-Hydroxybutanoyl-[acyl-carrier protein] <=> But-2-enoyl-[acyl-carrier protein]. (3R)-3-Hydroxybutanoyl-[acyl-carrier protein] <=> But-2-enoyl-[acyl-carrier protein] + H2O (R04428, EC 4.2.1.59). Catalysed by 3-hydroxyacyl-[acyl-carrier-protein] dehydratase: CJ263_18645, CJ263_13190, CJ263_06150, CJ263_06065; UDP-3-O-[3-hydroxymyristoyl] N-acetylglucosamine deacetylase / 3-hydroxyacyl-[acyl-carrier-protein] dehydratase: CJ263_18945.
Step 4: But-2-enoyl-[acyl-carrier protein] <=> Butyryl-[acp]. Butyryl-[acp] + NAD+ <=> But-2-enoyl-[acyl-carrier protein] + NADH + H+ (R04429, EC 1.3.1.9). Catalysed by enoyl-[acyl-carrier protein] reductase I: CJ263_18185; enoyl-[acyl-carrier protein] reductase II: CJ263_14770. Alternatively: Butyryl-[acp] + NADP+ <=> But-2-enoyl-[acyl-carrier protein] + NADPH + H+ (R04430, EC 1.3.1.10, 1.3.1.104). Catalysed by enoyl-[acyl-carrier protein] reductase I: CJ263_18185; enoyl-[acyl-carrier protein] reductase III: CJ263_18640.
Step 5: Butyryl-[acp] + Malonyl-[acyl-carrier protein] => 3-Oxohexanoyl-[acp]. Butyryl-[acp] + Malonyl-[acyl-carrier protein] <=> 3-Oxohexanoyl-[acp] + CO2 + Acyl-carrier protein (R04952, EC 2.3.1.179, 2.3.1.41). Catalysed by 3-oxoacyl-[acyl-carrier-protein] synthase I: CJ263_06040, CJ263_06100; 3-oxoacyl-[acyl-carrier-protein] synthase II: fabF, CJ263_18650, CJ263_06120.
Step 6: 3-Oxohexanoyl-[acp] <=> (3R)-3-Hydroxyhexanoyl-[acyl-carrier protein]. (3R)-3-Hydroxyhexanoyl-[acyl-carrier protein] + NADP+ <=> 3-Oxohexanoyl-[acp] + NADPH + H+ (R04953, EC 1.1.1.100). Catalysed by 3-oxoacyl-[acyl-carrier protein] reductase: fabG, CJ263_06035, CJ263_03730.
Step 7: (3R)-3-Hydroxyhexanoyl-[acyl-carrier protein] <=> trans-Hex-2-enoyl-[acp]. (3R)-3-Hydroxyhexanoyl-[acyl-carrier protein] <=> trans-Hex-2-enoyl-[acp] + H2O (R04954, EC 4.2.1.59). Catalysed by 3-hydroxyacyl-[acyl-carrier-protein] dehydratase: CJ263_18645, CJ263_13190, CJ263_06150, CJ263_06065; UDP-3-O-[3-hydroxymyristoyl] N-acetylglucosamine deacetylase / 3-hydroxyacyl-[acyl-carrier-protein] dehydratase: CJ263_18945.
Step 8: trans-Hex-2-enoyl-[acp] <=> Hexanoyl-[acp]. Hexanoyl-[acp] + NAD+ <=> trans-Hex-2-enoyl-[acp] + NADH + H+ (R04955, EC 1.3.1.9). Catalysed by enoyl-[acyl-carrier protein] reductase I: CJ263_18185; enoyl-[acyl-carrier protein] reductase II: CJ263_14770. Alternatively: Hexanoyl-[acp] + NADP+ <=> trans-Hex-2-enoyl-[acp] + NADPH + H+ (R04956, EC 1.3.1.10, 1.3.1.104). Catalysed by enoyl-[acyl-carrier protein] reductase I: CJ263_18185; enoyl-[acyl-carrier protein] reductase III: CJ263_18640.
Step 9: Hexanoyl-[acp] + Malonyl-[acyl-carrier protein] => 3-Oxooctanoyl-[acp]. Hexanoyl-[acp] + Malonyl-[acyl-carrier protein] <=> 3-Oxooctanoyl-[acp] + CO2 + Acyl-carrier protein (R04957, EC 2.3.1.179, 2.3.1.41). Catalysed by 3-oxoacyl-[acyl-carrier-protein] synthase I: CJ263_06040, CJ263_06100; 3-oxoacyl-[acyl-carrier-protein] synthase II: fabF, CJ263_18650, CJ263_06120.
Step 10: 3-Oxooctanoyl-[acp] <=> (3R)-3-Hydroxyoctanoyl-[acyl-carrier protein]. (3R)-3-Hydroxyoctanoyl-[acyl-carrier protein] + NADP+ <=> 3-Oxooctanoyl-[acp] + NADPH + H+ (R04536, EC 1.1.1.100). Catalysed by 3-oxoacyl-[acyl-carrier protein] reductase: fabG, CJ263_06035, CJ263_03730.
Step 11: (3R)-3-Hydroxyoctanoyl-[acyl-carrier protein] <=> trans-Oct-2-enoyl-[acp]. (3R)-3-Hydroxyoctanoyl-[acyl-carrier protein] <=> trans-Oct-2-enoyl-[acp] + H2O (R04537, EC 4.2.1.59). Catalysed by 3-hydroxyacyl-[acyl-carrier-protein] dehydratase: CJ263_18645, CJ263_13190, CJ263_06150, CJ263_06065; UDP-3-O-[3-hydroxymyristoyl] N-acetylglucosamine deacetylase / 3-hydroxyacyl-[acyl-carrier-protein] dehydratase: CJ263_18945.
Step 12: trans-Oct-2-enoyl-[acp] <=> Octanoyl-[acp]. Octanoyl-[acp] + NAD+ <=> trans-Oct-2-enoyl-[acp] + NADH + H+ (R04958, EC 1.3.1.9). Catalysed by enoyl-[acyl-carrier protein] reductase I: CJ263_18185; enoyl-[acyl-carrier protein] reductase II: CJ263_14770. Alternatively: Octanoyl-[acp] + NADP+ <=> trans-Oct-2-enoyl-[acp] + NADPH + H+ (R04959, EC 1.3.1.10, 1.3.1.104). Catalysed by enoyl-[acyl-carrier protein] reductase I: CJ263_18185; enoyl-[acyl-carrier protein] reductase III: CJ263_18640.
Step 13: Octanoyl-[acp] + Malonyl-[acyl-carrier protein] => 3-Oxodecanoyl-[acp]. Octanoyl-[acp] + Malonyl-[acyl-carrier protein] <=> 3-Oxodecanoyl-[acp] + CO2 + Acyl-carrier protein (R04960, EC 2.3.1.179, 2.3.1.41). Catalysed by 3-oxoacyl-[acyl-carrier-protein] synthase I: CJ263_06040, CJ263_06100; 3-oxoacyl-[acyl-carrier-protein] synthase II: fabF, CJ263_18650, CJ263_06120.
Step 14: 3-Oxodecanoyl-[acp] <=> (3R)-3-Hydroxydecanoyl-[acyl-carrier protein]. (3R)-3-Hydroxydecanoyl-[acyl-carrier protein] + NADP+ <=> 3-Oxodecanoyl-[acp] + NADPH (R04534, EC 1.1.1.100). Catalysed by 3-oxoacyl-[acyl-carrier protein] reductase: fabG, CJ263_06035, CJ263_03730.
Step 15: (3R)-3-Hydroxydecanoyl-[acyl-carrier protein] <=> trans-Dec-2-enoyl-[acp]. (3R)-3-Hydroxydecanoyl-[acyl-carrier protein] <=> trans-Dec-2-enoyl-[acp] + H2O (R04535, EC 4.2.1.59). Catalysed by 3-hydroxyacyl-[acyl-carrier-protein] dehydratase: CJ263_18645, CJ263_13190, CJ263_06150, CJ263_06065; UDP-3-O-[3-hydroxymyristoyl] N-acetylglucosamine deacetylase / 3-hydroxyacyl-[acyl-carrier-protein] dehydratase: CJ263_18945.
Step 16: trans-Dec-2-enoyl-[acp] <=> Decanoyl-[acp]. Decanoyl-[acp] + NAD+ <=> trans-Dec-2-enoyl-[acp] + NADH + H+ (R04961, EC 1.3.1.9). Catalysed by enoyl-[acyl-carrier protein] reductase I: CJ263_18185; enoyl-[acyl-carrier protein] reductase II: CJ263_14770. Alternatively: Decanoyl-[acp] + NADP+ <=> trans-Dec-2-enoyl-[acp] + NADPH + H+ (R04962, EC 1.3.1.10, 1.3.1.104). Catalysed by enoyl-[acyl-carrier protein] reductase I: CJ263_18185; enoyl-[acyl-carrier protein] reductase III: CJ263_18640.
Step 17: Decanoyl-[acp] + Malonyl-[acyl-carrier protein] => 3-Oxododecanoyl-[acp]. Decanoyl-[acp] + Malonyl-[acyl-carrier protein] <=> 3-Oxododecanoyl-[acp] + CO2 + Acyl-carrier protein (R04963, EC 2.3.1.179, 2.3.1.41). Catalysed by 3-oxoacyl-[acyl-carrier-protein] synthase I: CJ263_06040, CJ263_06100; 3-oxoacyl-[acyl-carrier-protein] synthase II: fabF, CJ263_18650, CJ263_06120.
Step 18: 3-Oxododecanoyl-[acp] <=> (3R)-3-Hydroxydodecanoyl-[acyl-carrier protein]. (3R)-3-Hydroxydodecanoyl-[acyl-carrier protein] + NADP+ <=> 3-Oxododecanoyl-[acp] + NADPH + H+ (R04964, EC 1.1.1.100). Catalysed by 3-oxoacyl-[acyl-carrier protein] reductase: fabG, CJ263_06035, CJ263_03730.
Step 19: (3R)-3-Hydroxydodecanoyl-[acyl-carrier protein] <=> trans-Dodec-2-enoyl-[acp]. (3R)-3-Hydroxydodecanoyl-[acyl-carrier protein] <=> trans-Dodec-2-enoyl-[acp] + H2O (R04965, EC 4.2.1.59). Catalysed by 3-hydroxyacyl-[acyl-carrier-protein] dehydratase: CJ263_18645, CJ263_13190, CJ263_06150, CJ263_06065; UDP-3-O-[3-hydroxymyristoyl] N-acetylglucosamine deacetylase / 3-hydroxyacyl-[acyl-carrier-protein] dehydratase: CJ263_18945.
Step 20: trans-Dodec-2-enoyl-[acp] <=> Dodecanoyl-[acyl-carrier protein]. Dodecanoyl-[acyl-carrier protein] + NAD+ <=> trans-Dodec-2-enoyl-[acp] + NADH + H+ (R04724, EC 1.3.1.9). Catalysed by enoyl-[acyl-carrier protein] reductase I: CJ263_18185; enoyl-[acyl-carrier protein] reductase II: CJ263_14770. Alternatively: Dodecanoyl-[acyl-carrier protein] + NADP+ <=> trans-Dodec-2-enoyl-[acp] + NADPH + H+ (R04725, EC 1.3.1.10, 1.3.1.104). Catalysed by enoyl-[acyl-carrier protein] reductase I: CJ263_18185; enoyl-[acyl-carrier protein] reductase III: CJ263_18640.
Step 21: Dodecanoyl-[acyl-carrier protein] + Malonyl-[acyl-carrier protein] => 3-Oxotetradecanoyl-[acp]. Dodecanoyl-[acyl-carrier protein] + Malonyl-[acyl-carrier protein] <=> 3-Oxotetradecanoyl-[acp] + CO2 + Acyl-carrier protein (R04726, EC 2.3.1.179, 2.3.1.41). Catalysed by 3-oxoacyl-[acyl-carrier-protein] synthase I: CJ263_06040, CJ263_06100; 3-oxoacyl-[acyl-carrier-protein] synthase II: fabF, CJ263_18650, CJ263_06120.
Step 22: 3-Oxotetradecanoyl-[acp] <=> (3R)-3-Hydroxytetradecanoyl-[acyl-carrier protein]. (3R)-3-Hydroxytetradecanoyl-[acyl-carrier protein] + NADP+ <=> 3-Oxotetradecanoyl-[acp] + NADPH + H+ (R04566, EC 1.1.1.100). Catalysed by 3-oxoacyl-[acyl-carrier protein] reductase: fabG, CJ263_06035, CJ263_03730.
Step 23: (3R)-3-Hydroxytetradecanoyl-[acyl-carrier protein] <=> trans-Tetradec-2-enoyl-[acp]. (3R)-3-Hydroxytetradecanoyl-[acyl-carrier protein] <=> trans-Tetradec-2-enoyl-[acp] + H2O (R04568, EC 4.2.1.59). Catalysed by 3-hydroxyacyl-[acyl-carrier-protein] dehydratase: CJ263_18645, CJ263_13190, CJ263_06150, CJ263_06065; UDP-3-O-[3-hydroxymyristoyl] N-acetylglucosamine deacetylase / 3-hydroxyacyl-[acyl-carrier-protein] dehydratase: CJ263_18945.
Step 24: trans-Tetradec-2-enoyl-[acp] <=> Tetradecanoyl-[acp]. Tetradecanoyl-[acp] + NAD+ <=> trans-Tetradec-2-enoyl-[acp] + NADH + H+ (R04966, EC 1.3.1.9). Catalysed by enoyl-[acyl-carrier protein] reductase I: CJ263_18185; enoyl-[acyl-carrier protein] reductase II: CJ263_14770. Alternatively: Tetradecanoyl-[acp] + NADP+ <=> trans-Tetradec-2-enoyl-[acp] + NADPH + H+ (R04967, EC 1.3.1.10, 1.3.1.104). Catalysed by enoyl-[acyl-carrier protein] reductase I: CJ263_18185; enoyl-[acyl-carrier protein] reductase III: CJ263_18640.
Step 25: Tetradecanoyl-[acp] + Malonyl-[acyl-carrier protein] => 3-Oxohexadecanoyl-[acp]. Tetradecanoyl-[acp] + Malonyl-[acyl-carrier protein] <=> 3-Oxohexadecanoyl-[acp] + CO2 + Acyl-carrier protein (R04968, EC 2.3.1.179, 2.3.1.41). Catalysed by 3-oxoacyl-[acyl-carrier-protein] synthase I: CJ263_06040, CJ263_06100; 3-oxoacyl-[acyl-carrier-protein] synthase II: fabF, CJ263_18650, CJ263_06120.
Step 26: 3-Oxohexadecanoyl-[acp] <=> (3R)-3-Hydroxypalmitoyl-[acyl-carrier protein]. (3R)-3-Hydroxypalmitoyl-[acyl-carrier protein] + NADP+ <=> 3-Oxohexadecanoyl-[acp] + NADPH + H+ (R04543, EC 1.1.1.100). Catalysed by 3-oxoacyl-[acyl-carrier protein] reductase: fabG, CJ263_06035, CJ263_03730.
Step 27: (3R)-3-Hydroxypalmitoyl-[acyl-carrier protein] <=> trans-Hexadec-2-enoyl-[acp]. (3R)-3-Hydroxypalmitoyl-[acyl-carrier protein] <=> trans-Hexadec-2-enoyl-[acp] + H2O (R04544, EC 4.2.1.59). Catalysed by 3-hydroxyacyl-[acyl-carrier-protein] dehydratase: CJ263_18645, CJ263_13190, CJ263_06150, CJ263_06065; UDP-3-O-[3-hydroxymyristoyl] N-acetylglucosamine deacetylase / 3-hydroxyacyl-[acyl-carrier-protein] dehydratase: CJ263_18945.
Step 28: trans-Hexadec-2-enoyl-[acp] <=> Hexadecanoyl-[acp]. Hexadecanoyl-[acp] + NAD+ <=> trans-Hexadec-2-enoyl-[acp] + NADH + H+ (R04969, EC 1.3.1.9). Catalysed by enoyl-[acyl-carrier protein] reductase I: CJ263_18185; enoyl-[acyl-carrier protein] reductase II: CJ263_14770. Alternatively: Hexadecanoyl-[acp] + NADP+ <=> trans-Hexadec-2-enoyl-[acp] + NADPH + H+ (R04970, EC 1.3.1.10, 1.3.1.104). Catalysed by enoyl-[acyl-carrier protein] reductase I: CJ263_18185; enoyl-[acyl-carrier protein] reductase III: CJ263_18640.

[Fatty acid biosynthesis, initiation (module M00082, complete in this genome)]
Step 1: Acetyl-CoA <=> Malonyl-CoA. ATP + Acetyl-CoA + HCO3- <=> ADP + Orthophosphate + Malonyl-CoA (R00742, EC 6.4.1.2). Catalysed by acetyl-CoA carboxylase, biotin carboxylase subunit: accC (CJ263_08690); acetyl-CoA carboxylase carboxyl transferase subunit alpha: CJ263_01285; acetyl-CoA carboxylase carboxyl transferase subunit beta: CJ263_13725; acetyl-CoA carboxylase biotin carboxyl carrier protein: accB (CJ263_08685).
Step 2: Malonyl-CoA => Malonyl-[acyl-carrier protein]. Malonyl-CoA + Acyl-carrier protein <=> CoA + Malonyl-[acyl-carrier protein] (R01626, EC 2.3.1.39). Catalysed by [acyl-carrier-protein] S-malonyltransferase: fabD (CJ263_04040).
Step 3: From the substrate of step 1: Acetyl-CoA => Acetyl-[acyl-carrier protein]. Reaction R01624. No gene is listed for this step.
Step 4: Acetyl-[acyl-carrier protein] + Malonyl-[acyl-carrier protein] => Acetoacetyl-[acp]. Reaction R04355 (CJ263_06040, CJ263_06100, fabF, CJ263_18650, CJ263_06120), as in step 1 of module M00083.
* Alternative to steps 3-4: Acetyl-CoA + Malonyl-[acyl-carrier protein] => Acetoacetyl-[acp]. Acetyl-CoA + Malonyl-[acyl-carrier protein] <=> Acetoacetyl-[acp] + CoA + CO2 (R10707, EC 2.3.1.180). Catalysed by 3-oxoacyl-[acyl-carrier-protein] synthase III: CJ263_03830, CJ263_08680, CJ263_14575, CJ263_06060.

[Further reactions]
* Hexadecanoic acid => Palmitoyl-CoA. ATP + Hexadecanoic acid + CoA <=> AMP + Palmitoyl-CoA + Diphosphate (R01280, EC 6.2.1.3). Catalysed by long-chain-fatty-acid---CoA ligase: CJ263_17555.
* Acyl-[acyl-carrier protein] + Malonyl-[acyl-carrier protein] => 3-Oxoacyl-[acyl-carrier protein]. Acyl-[acyl-carrier protein] + Malonyl-[acyl-carrier protein] <=> 3-Oxoacyl-[acyl-carrier protein] + CO2 + Acyl-carrier protein (R02768, EC 2.3.1.179, 2.3.1.41). Catalysed by 3-oxoacyl-[acyl-carrier-protein] synthase I: CJ263_06040, CJ263_06100; 3-oxoacyl-[acyl-carrier-protein] synthase II: fabF, CJ263_18650, CJ263_06120.
* 3-Oxoacyl-[acyl-carrier protein] <=> (3R)-3-Hydroxyacyl-[acyl-carrier protein]. (3R)-3-Hydroxyacyl-[acyl-carrier protein] + NADP+ <=> 3-Oxoacyl-[acyl-carrier protein] + NADPH + H+ (R02767, EC 1.1.1.100). Catalysed by 3-oxoacyl-[acyl-carrier protein] reductase: fabG, CJ263_06035, CJ263_03730.
* (3R)-3-Hydroxyacyl-[acyl-carrier protein] <=> trans-2,3-Dehydroacyl-[acyl-carrier protein]. (3R)-3-Hydroxyacyl-[acyl-carrier protein] <=> trans-2,3-Dehydroacyl-[acyl-carrier protein] + H2O (R10208, EC 4.2.1.59). Catalysed by 3-hydroxyacyl-[acyl-carrier-protein] dehydratase: CJ263_18645, CJ263_13190, CJ263_06150, CJ263_06065; UDP-3-O-[3-hydroxymyristoyl] N-acetylglucosamine deacetylase / 3-hydroxyacyl-[acyl-carrier-protein] dehydratase: CJ263_18945.
* trans-2,3-Dehydroacyl-[acyl-carrier protein] <=> Acyl-[acyl-carrier protein]. Acyl-[acyl-carrier protein] + NAD+ <=> trans-2,3-Dehydroacyl-[acyl-carrier protein] + NADH + H+ (R01403, EC 1.3.1.9). Catalysed by enoyl-[acyl-carrier protein] reductase I: CJ263_18185; enoyl-[acyl-carrier protein] reductase II: CJ263_14770.
* trans-2,3-Dehydroacyl-[acyl-carrier protein] <=> Acyl-[acyl-carrier protein]. Acyl-[acyl-carrier protein] + NADP+ <=> trans-2,3-Dehydroacyl-[acyl-carrier protein] + NADPH + H+ (R01404, EC 1.3.1.10, 1.3.1.104). Catalysed by enoyl-[acyl-carrier protein] reductase I: CJ263_18185; enoyl-[acyl-carrier protein] reductase III: CJ263_18640.
* Hexadecanoyl-[acp] + Malonyl-[acyl-carrier protein] => 3-Oxostearoyl-[acp]. Hexadecanoyl-[acp] + Malonyl-[acyl-carrier protein] <=> 3-Oxostearoyl-[acp] + Acyl-carrier protein + CO2 (R07762, EC 2.3.1.179, 2.3.1.41). Catalysed by 3-oxoacyl-[acyl-carrier-protein] synthase I: CJ263_06040, CJ263_06100; 3-oxoacyl-[acyl-carrier-protein] synthase II: fabF, CJ263_18650, CJ263_06120.
* 3-Oxostearoyl-[acp] <=> (3R)-3-Hydroxyoctadecanoyl-[acyl-carrier protein]. 3-Oxostearoyl-[acp] + NADPH + H+ <=> (3R)-3-Hydroxyoctadecanoyl-[acyl-carrier protein] + NADP+ (R07763, EC 1.1.1.100). Catalysed by 3-oxoacyl-[acyl-carrier protein] reductase: fabG, CJ263_06035, CJ263_03730.
* (3R)-3-Hydroxyoctadecanoyl-[acyl-carrier protein] <=> (2E)-Octadecenoyl-[acp]. (3R)-3-Hydroxyoctadecanoyl-[acyl-carrier protein] <=> (2E)-Octadecenoyl-[acp] + H2O (R07764, EC 2.3.1.-, 4.2.1.-). Catalysed by 3-hydroxyacyl-[acyl-carrier-protein] dehydratase: CJ263_18645, CJ263_13190, CJ263_06150, CJ263_06065.
* (2E)-Octadecenoyl-[acp] <=> Octadecanoyl-[acyl-carrier protein]. (2E)-Octadecenoyl-[acp] + NADH + H+ <=> Octadecanoyl-[acyl-carrier protein] + NAD+ (R07765, EC 1.3.1.9). Catalysed by enoyl-[acyl-carrier protein] reductase I: CJ263_18185; enoyl-[acyl-carrier protein] reductase II: CJ263_14770.
* Octadecanoyl-[acyl-carrier protein] => Oleoyl-[acyl-carrier protein]. Octadecanoyl-[acyl-carrier protein] + 2 Reduced ferredoxin + Oxygen + 2 H+ <=> Oleoyl-[acyl-carrier protein] + 2 Oxidized ferredoxin + 2 H2O (R03370, EC 1.14.19.2). Catalysed by acyl-[acyl-carrier protein] desaturase: CJ263_09130.
* Hexadecanoyl-[acp] => Hexadecenoyl-[acyl-carrier protein]. Hexadecanoyl-[acp] + 2 Reduced ferredoxin + Oxygen + 2 H+ <=> Hexadecenoyl-[acyl-carrier protein] + 2 Oxidized ferredoxin + 2 H2O (R08161, EC 1.14.19.2). Catalysed by acyl-[acyl-carrier protein] desaturase: CJ263_09130.
* Long-chain fatty acid => Long-chain acyl-CoA. ATP + Long-chain fatty acid + CoA <=> AMP + Diphosphate + Long-chain acyl-CoA (R00390, EC 6.2.1.3). Catalysed by long-chain-fatty-acid---CoA ligase: CJ263_17555.
* Malonate => Malonyl-CoA. ATP + Malonate + CoA <=> AMP + Diphosphate + Malonyl-CoA (R12300, EC 6.2.1.76, 6.2.1.-). Catalysed by malonyl-CoA/methylmalonyl-CoA synthetase: CJ263_08435.

[Other genes on the map]
* CJ263_18655: acyl carrier protein [K02078]
* CJ263_08955: acyl carrier protein [K02078]
* CJ263_06045: acyl carrier protein [K02078]
* CJ263_06115: acyl carrier protein [K02078]

[Modules complete in this genome]
* beta-Oxidation, acyl-CoA synthesis (M00086)
* Fatty acid biosynthesis, initiation (M00082)
* Fatty acid biosynthesis, elongation (M00083)
